Pathway: Phenylalanine, tyrosine and tryptophan biosynthesis - Nanoarchaeum equitans
KEGG pathway neq00400
Organism: Nanoarchaeum equitans (Prokaryotes > Archaea > Nanobdellota > Nanoarchaeum)
Genes are placed on KEGG's reference pathway by orthology. The organism may not use every step.
Class: Metabolism > Amino acid metabolism

[Reactions]
  Chorismate <=> Prephenate (R01715, EC 5.4.99.5). Catalysed by chorismate mutase / prephenate dehydratase: NEQ192.
  Prephenate => Phenylpyruvate. Prephenate <=> Phenylpyruvate + H2O + CO2 (R01373, EC 4.2.1.51). Catalysed by chorismate mutase / prephenate dehydratase: NEQ192.
  L-Arogenate => L-Phenylalanine. L-Arogenate <=> L-Phenylalanine + H2O + CO2 (R00691, EC 4.2.1.51). Catalysed by chorismate mutase / prephenate dehydratase: NEQ192.
